Inositol phosphate metabolism - Acinetobacter calcoaceticus
KEGG pathway acal00562
Organism: Acinetobacter calcoaceticus (Prokaryotes > Bacteria > other Gammaproteobacteria > Acinetobacter)
Projected from a reference pathway through KEGG orthologs, so not all of it need apply to this organism.
Class: Metabolism > Carbohydrate metabolism

[Reactions]
1D-myo-Inositol 3-phosphate => myo-Inositol. 1D-myo-Inositol 3-phosphate + H2O <=> myo-Inositol + Orthophosphate (R01187, EC 3.1.3.25). Catalysed by myo-inositol-1(or 4)-monophosphatase: BUM88_17510.
1-Phosphatidyl-D-myo-inositol => Inositol 1-phosphate. 1-Phosphatidyl-D-myo-inositol + H2O <=> Inositol 1-phosphate + 1,2-Diacyl-sn-glycerol (R03332, EC 3.1.4.3). Catalysed by phospholipase C: BUM88_00140, BUM88_11645.
Inositol 1-phosphate => myo-Inositol. Inositol 1-phosphate + H2O <=> myo-Inositol + Orthophosphate (R01185, EC 3.1.3.25). Catalysed by myo-inositol-1(or 4)-monophosphatase: BUM88_17510.
3-Oxopropanoate => Acetyl-CoA. 3-Oxopropanoate + CoA + NAD+ <=> Acetyl-CoA + CO2 + NADH + H+ (R00705, EC 1.2.1.18, 1.2.1.27). Catalysed by malonate-semialdehyde dehydrogenase (acetylating) / methylmalonate-semialdehyde dehydrogenase: BUM88_10180, BUM88_00485.
3-Oxopropanoate => Acetyl-CoA. 3-Oxopropanoate + CoA + NADP+ <=> Acetyl-CoA + CO2 + NADPH + H+ (R00706, EC 1.2.1.18). Catalysed by malonate-semialdehyde dehydrogenase (acetylating) / methylmalonate-semialdehyde dehydrogenase: BUM88_10180, BUM88_00485.
Glycerone phosphate => D-Glyceraldehyde 3-phosphate. D-Glyceraldehyde 3-phosphate <=> Glycerone phosphate (R01015, EC 5.3.1.1). Catalysed by triosephosphate isomerase (TIM): BUM88_01580.
myo-Inositol 4-phosphate => myo-Inositol. myo-Inositol 4-phosphate + H2O <=> myo-Inositol + Orthophosphate (R01186, EC 3.1.3.25). Catalysed by myo-inositol-1(or 4)-monophosphatase: BUM88_17510.
